A KEGG organism pathway
Organism: Cyanobium gracile (Prokaryotes > Bacteria > Cyanobacteriota > Cyanobium)
Genes are placed on KEGG's reference pathway by orthology. The organism may not use every step.

## Genes
  Cyagr_0613: molecular chaperone of HSP90 family [K04079]
  Cyagr_0536: tRNA-Met [K14230]
  Cyagr_0823: tRNA-Met [K14230]
  Cyagr_2099: tRNA-OTHER [K14230]
  Cyagr_0604: chaperone protein DnaK [K04043]
  Cyagr_2415: chaperone protein DnaK [K04043]
  Cyagr_3154: chaperonin GroL [K04077; EC 5.6.1.7]
  Cyagr_3221: chaperonin GroL [K04077; EC 5.6.1.7]

The pathway described above: Integrated stress response (ISR) signaling pathway - Cyanobium gracile
KEGG pathway cgc04156
Class: Cellular Processes > Cell growth and death
